Phosphatidylcholine biosynthesis in Fundulus heteroclitus

Class: Phospholipid metabolism. Proteins placed by automatic annotation (unreviewed entries).

Sub-pathway: phosphatidylcholine from phosphocholine
Step 1 of 2: choline-phosphate cytidylyltransferase (EC 2.7.7.15). Genes: ENSFHEG00000018749.1 (A0A3Q2PV76), ENSFHEG00000015373.1 (A0A3Q2QQX0), ENSFHEG00000004606.1 (A0A3Q2SUE1)
  phosphocholine + CTP + H(+) = CDP-choline + diphosphate [RHEA:18997]

Not placed at a step:
Member: phosphatidylethanolamine N-methyltransferase (EC 2.1.1.17); phosphatidyl-N-methylethanolamine N-methyltransferase (EC 2.1.1.71). Genes: PEMT (A0A3Q2QUX4)
  a 1,2-diacyl-sn-glycero-3-phosphoethanolamine + S-adenosyl-L-methionine = a 1,2-diacyl-sn-glycero-3-phospho-N-methylethanolamine + S-adenosyl-L-homocysteine + H(+) [RHEA:11164]
  a 1,2-diacyl-sn-glycero-3-phospho-N-methylethanolamine + S-adenosyl-L-methionine = a 1,2-diacyl-sn-glycero-3-phospho-N,N-dimethylethanolamine + S-adenosyl-L-homocysteine + H(+) [RHEA:32735]
  a 1,2-diacyl-sn-glycero-3-phospho-N,N-dimethylethanolamine + S-adenosyl-L-methionine = a 1,2-diacyl-sn-glycero-3-phosphocholine + S-adenosyl-L-homocysteine + H(+) [RHEA:32739]
  1,2-di-(9Z-octadecenoyl)-sn-glycero-3-phospho-N,N-dimethylethanolamine + S-adenosyl-L-methionine = 1,2-di-(9Z-octadecenoyl)-sn-glycero-3-phosphocholine + S-adenosyl-L-homocysteine + H(+) [RHEA:70623]
  1,2-di-(9Z,12Z,15Z-octadecatrienoyl)-sn-glycero-3-phospho-N-methylethanolamine + S-adenosyl-L-methionine = 1,2-di-(9Z,12Z,15Z-octadecatrienoyl)-sn-glycero-3-phospho-N,N-dimethylethanolamine + S-adenosyl-L-homocysteine + H(+) [RHEA:70755]
  1,2-di-(9Z,12Z-octadecadienoyl)-sn-glycero-3-phosphoethanolamine + S-adenosyl-L-methionine = 1,2-di-(9Z,12Z-octadecadienoyl)-sn-glycero-3-phospho-N-methylethanolamine + S-adenosyl-L-homocysteine + H(+) [RHEA:70739]
  1-hexadecanoyl-2-(4Z,7Z,10Z,13Z,16Z,19Z-docosahexaenoyl)-sn-glycero-3-phospho-N,N-dimethylethanolamine + S-adenosyl-L-methionine = 1-hexadecanoyl-2-(4Z,7Z,10Z,13Z,16Z,19Z-docosahexaenoyl)-sn-glycero-3-phosphocholine + S-adenosyl-L-homocysteine + H(+) [RHEA:70771]
  1-hexadecanoyl-2-(4Z,7Z,10Z,13Z,16Z,19Z-docosahexaenoyl)-sn-glycero-3-phosphoethanolamine + S-adenosyl-L-methionine = 1-hexadecanoyl-2-(4Z,7Z,10Z,13Z,16Z,19Z-docosahexaenoyl)-sn-glycero-3-phospho-N-methylethanolamine + S-adenosyl-L-homocysteine + H(+) [RHEA:70763]
  1,2-di-(9Z-octadecenoyl)-sn-glycero-3-phosphoethanolamine + S-adenosyl-L-methionine = 1,2-di-(9Z-octadecenoyl)-sn-glycero-3-phospho-N-methylethanolamine + S-adenosyl-L-homocysteine + H(+) [RHEA:70619]
  1,2-di-(9Z,12Z-octadecadienoyl)-sn-glycero-3-phospho-N-methylethanolamine + S-adenosyl-L-methionine = 1,2-di-(9Z,12Z-octadecadienoyl)-sn-glycero-3-phospho-N,N-dimethylethanolamine + S-adenosyl-L-homocysteine + H(+) [RHEA:70743]
  1-hexadecanoyl-2-(4Z,7Z,10Z,13Z,16Z,19Z-docosahexaenoyl)-sn-glycero-3-phospho-N-methylethanolamine + S-adenosyl-L-methionine = 1-hexadecanoyl-2-(4Z,7Z,10Z,13Z,16Z,19Z-docosahexaenoyl)-sn-glycero-3-phospho-N,N-dimethylethanolamine + S-adenosyl-L-homocysteine + H(+) [RHEA:70767]
  1,2-di-(9Z,12Z,15Z-octadecatrienoyl)-sn-glycero-3-phosphoethanolamine + S-adenosyl-L-methionine = 1,2-di-(9Z,12Z,15Z-octadecatrienoyl)-sn-glycero-3-phospho-N-methylethanolamine + S-adenosyl-L-homocysteine + H(+) [RHEA:70751]
  1,2-di-(9Z,12Z-octadecadienoyl)-sn-glycero-3-phospho-N,N-dimethylethanolamine + S-adenosyl-L-methionine = 1,2-di-(9Z,12Z-octadecadienoyl)-sn-glycero-3-phosphocholine + S-adenosyl-L-homocysteine + H(+) [RHEA:70747]
  1,2-di-(9Z,12Z,15Z-octadecatrienoyl)-sn-glycero-3-phospho-N,N-dimethylethanolamine + S-adenosyl-L-methionine = 1,2-di-(9Z,12Z,15Z-octadecatrienoyl)-sn-glycero-3-phosphocholine + S-adenosyl-L-homocysteine + H(+) [RHEA:70759]
  1,2-di-(9Z-octadecenoyl)-sn-glycero-3-phospho-N-methylethanolamine + S-adenosyl-L-methionine = 1,2-di-(9Z-octadecenoyl)-sn-glycero-3-phospho-N,N-dimethylethanolamine + S-adenosyl-L-homocysteine + H(+) [RHEA:46112]
Member: phosphatidylethanolamine N-methyltransferase (EC 2.1.1.17); phosphatidyl-N-methylethanolamine N-methyltransferase (EC 2.1.1.71). Genes: PEMT (A0A3Q2QVJ9)
  a 1,2-diacyl-sn-glycero-3-phosphoethanolamine + S-adenosyl-L-methionine = a 1,2-diacyl-sn-glycero-3-phospho-N-methylethanolamine + S-adenosyl-L-homocysteine + H(+) [RHEA:11164]
  a 1,2-diacyl-sn-glycero-3-phospho-N-methylethanolamine + S-adenosyl-L-methionine = a 1,2-diacyl-sn-glycero-3-phospho-N,N-dimethylethanolamine + S-adenosyl-L-homocysteine + H(+) [RHEA:32735]
  a 1,2-diacyl-sn-glycero-3-phospho-N,N-dimethylethanolamine + S-adenosyl-L-methionine = a 1,2-diacyl-sn-glycero-3-phosphocholine + S-adenosyl-L-homocysteine + H(+) [RHEA:32739]
  1,2-di-(9Z,12Z,15Z-octadecatrienoyl)-sn-glycero-3-phospho-N-methylethanolamine + S-adenosyl-L-methionine = 1,2-di-(9Z,12Z,15Z-octadecatrienoyl)-sn-glycero-3-phospho-N,N-dimethylethanolamine + S-adenosyl-L-homocysteine + H(+) [RHEA:70755]
  1,2-di-(9Z-octadecenoyl)-sn-glycero-3-phospho-N,N-dimethylethanolamine + S-adenosyl-L-methionine = 1,2-di-(9Z-octadecenoyl)-sn-glycero-3-phosphocholine + S-adenosyl-L-homocysteine + H(+) [RHEA:70623]
  1-hexadecanoyl-2-(4Z,7Z,10Z,13Z,16Z,19Z-docosahexaenoyl)-sn-glycero-3-phospho-N,N-dimethylethanolamine + S-adenosyl-L-methionine = 1-hexadecanoyl-2-(4Z,7Z,10Z,13Z,16Z,19Z-docosahexaenoyl)-sn-glycero-3-phosphocholine + S-adenosyl-L-homocysteine + H(+) [RHEA:70771]
  1,2-di-(9Z,12Z,15Z-octadecatrienoyl)-sn-glycero-3-phosphoethanolamine + S-adenosyl-L-methionine = 1,2-di-(9Z,12Z,15Z-octadecatrienoyl)-sn-glycero-3-phospho-N-methylethanolamine + S-adenosyl-L-homocysteine + H(+) [RHEA:70751]
  1-hexadecanoyl-2-(4Z,7Z,10Z,13Z,16Z,19Z-docosahexaenoyl)-sn-glycero-3-phospho-N-methylethanolamine + S-adenosyl-L-methionine = 1-hexadecanoyl-2-(4Z,7Z,10Z,13Z,16Z,19Z-docosahexaenoyl)-sn-glycero-3-phospho-N,N-dimethylethanolamine + S-adenosyl-L-homocysteine + H(+) [RHEA:70767]
  1-hexadecanoyl-2-(4Z,7Z,10Z,13Z,16Z,19Z-docosahexaenoyl)-sn-glycero-3-phosphoethanolamine + S-adenosyl-L-methionine = 1-hexadecanoyl-2-(4Z,7Z,10Z,13Z,16Z,19Z-docosahexaenoyl)-sn-glycero-3-phospho-N-methylethanolamine + S-adenosyl-L-homocysteine + H(+) [RHEA:70763]
  1,2-di-(9Z,12Z-octadecadienoyl)-sn-glycero-3-phosphoethanolamine + S-adenosyl-L-methionine = 1,2-di-(9Z,12Z-octadecadienoyl)-sn-glycero-3-phospho-N-methylethanolamine + S-adenosyl-L-homocysteine + H(+) [RHEA:70739]
  1,2-di-(9Z,12Z-octadecadienoyl)-sn-glycero-3-phospho-N-methylethanolamine + S-adenosyl-L-methionine = 1,2-di-(9Z,12Z-octadecadienoyl)-sn-glycero-3-phospho-N,N-dimethylethanolamine + S-adenosyl-L-homocysteine + H(+) [RHEA:70743]
  1,2-di-(9Z-octadecenoyl)-sn-glycero-3-phospho-N-methylethanolamine + S-adenosyl-L-methionine = 1,2-di-(9Z-octadecenoyl)-sn-glycero-3-phospho-N,N-dimethylethanolamine + S-adenosyl-L-homocysteine + H(+) [RHEA:46112]
  1,2-di-(9Z-octadecenoyl)-sn-glycero-3-phosphoethanolamine + S-adenosyl-L-methionine = 1,2-di-(9Z-octadecenoyl)-sn-glycero-3-phospho-N-methylethanolamine + S-adenosyl-L-homocysteine + H(+) [RHEA:70619]
  1,2-di-(9Z,12Z,15Z-octadecatrienoyl)-sn-glycero-3-phospho-N,N-dimethylethanolamine + S-adenosyl-L-methionine = 1,2-di-(9Z,12Z,15Z-octadecatrienoyl)-sn-glycero-3-phosphocholine + S-adenosyl-L-homocysteine + H(+) [RHEA:70759]
  1,2-di-(9Z,12Z-octadecadienoyl)-sn-glycero-3-phospho-N,N-dimethylethanolamine + S-adenosyl-L-methionine = 1,2-di-(9Z,12Z-octadecadienoyl)-sn-glycero-3-phosphocholine + S-adenosyl-L-homocysteine + H(+) [RHEA:70747]
